# ADGRF1
Organism: Homo sapiens
Evidence: text mining, prediction, high-throughput screens or automatic expansion of pathway diagrams; not curated as such by hand
Identifier: Q5T601
Protein name: Adhesion G protein-coupled receptor F1

Text-mined or predicted regulation:
- Transcription factors without a cited paper, each regulates transcription of ADGRF1: BATF, BCL11A, MEF2A, MEF2C, POU2F2, SPI1, USF2 [ENCODE-distal]; CDX2, CEBPB, ESRRA, FOXA2, GATA6, HHEX, HNF1B, IRF1, JUN, KLF4, KLF6, NR1H2, PGR, PPARG, SMAD3, SOX10, TCF4, TCF7L2, TEAD1, TEAD4, TFAP4, XBP1 [ReMap, DoRothEA confidence D]; CEBPA, CTCF, EGR1, GATA3, MITF, STAT1, TFAP2C [PAZAR, DoRothEA confidence D]; ELF3, GRHL2 [ARACNe-GTEx, ReMap, DoRothEA confidence C]; FOS, FOXA1, HNF4A [PAZAR, ReMap, DoRothEA confidence B]; GATA2 [ENCODE-proximal, PAZAR, DoRothEA confidence D]